One subsystem of AGORA2 Cutibacterium acnes PA 30 2 L1, a genome-scale metabolic model of Cutibacterium acnes PA 30 2 L1, version 2.01: 12 reactions and 9 genes.

- D-ribulose 5-phosphate(2-) → 3,4-dihydroxy-2-butanone 4-phosphate + Formate + H+ in the cytosol. 3,4-Dihydroxy-2-butanone-4-phosphate synthase (EC 4.1.99.12), encoded by Cutibacterium_acnes_PA_30_2_L1__.RAST.CDS.1850 and Cutibacterium_acnes_PA_30_2_L1__.RAST.CDS.1850.
- 4-(1-D-Ribitylamino)-5-aminouracil + 3,4-dihydroxy-2-butanone 4-phosphate → 6,7-Dimethyl-8-(1-D-ribityl)lumazine + 2 H2O + phosphate in the cytosol. riboflavin synthase (EC 2.5.1.9), encoded by Cutibacterium_acnes_PA_30_2_L1__.RAST.CDS.1849.
- 2 6,7-Dimethyl-8-(1-D-ribityl)lumazine → 4-(1-D-Ribitylamino)-5-aminouracil + Riboflavin in the cytosol. riboflavin synthase (EC 2.5.1.9), encoded by Cutibacterium_acnes_PA_30_2_L1__.RAST.CDS.1851.
- ATP + Riboflavin → ADP + FMN + H+ in the cytosol. Riboflavin Kinase (EC 2.7.1.26), encoded by Cutibacterium_acnes_PA_30_2_L1__.RAST.CDS.1559 and Cutibacterium_acnes_PA_30_2_L1__.RAST.CDS.1559.
- ATP + FMN + H+ → FAD + Diphosphate in the cytosol. FMN Adenylyltransferase (EC 2.7.7.2), encoded by Cutibacterium_acnes_PA_30_2_L1__.RAST.CDS.1559 and Cutibacterium_acnes_PA_30_2_L1__.RAST.CDS.1559.
- 4 Fe2+ + 4 H+ + O2 → 4 Fe3+ + 2 H2O in the cytosol. Ferroxidase (EC 1.16.3.1), encoded by Cutibacterium_acnes_PA_30_2_L1__.RAST.CDS.2232.
- GTP + 3 H2O → 2,5-Diamino-6-hydroxy-4-(5-phosphoribosylamino)-pyrimidine + Formate + 2 H+ + Diphosphate in the cytosol. GTP cyclohydrolase II (EC 3.5.4.25), encoded by Cutibacterium_acnes_PA_30_2_L1__.RAST.CDS.1850.
- 2,5-Diamino-6-hydroxy-4-(5-phosphoribosylamino)-pyrimidine + H2O + H+ → 5-Amino-6-(5-phosphoribosylamino)uracil + Ammonium in the cytosol. diaminohydroxyphosphoribosylaminopyrimidine deaminase (EC 3.5.4.26), encoded by Cutibacterium_acnes_PA_30_2_L1__.RAST.CDS.1852 and Cutibacterium_acnes_PA_30_2_L1__.RAST.CDS.1852.
- 5-Amino-6-(5-phosphoribosylamino)uracil + H+ + NADPH → 5-Amino-6-(5-phosphoribitylamino)uracil + NADP+ in the cytosol. 5-amino-6-(5-phosphoribosylamino)uracil reductase (EC 1.1.1.193), encoded by Cutibacterium_acnes_PA_30_2_L1__.RAST.CDS.1852.
- 5-Amino-6-(5-phosphoribitylamino)uracil + H2O → 4-(1-D-Ribitylamino)-5-aminouracil + phosphate in the cytosol. pyrimidine phosphatase (EC 3.1.3.-), no gene assigned.
- ATP + GTP → AMP + Guanosine 3-diphosphate 5-triphosphate + H+ in the cytosol. GTP diphosphokinase (EC 2.7.6.5), encoded by Cutibacterium_acnes_PA_30_2_L1__.RAST.CDS.1222.
- H2O + NMN → phosphate + N-Ribosylnicotinamide in the cytosol. 5-Nucleotidase (dTMP) (EC 3.1.3.35, 3.1.3.5, 3.1.3.89), encoded by Cutibacterium_acnes_PA_30_2_L1__.RAST.CDS.2190 or Cutibacterium_acnes_PA_30_2_L1__.RAST.CDS.2189.

Subsystem: Vitamin B2 metabolism